Pentose phosphate pathway in Mycolicibacterium chubuense

Class: Carbohydrate degradation. Proteins placed by automatic annotation (unreviewed entries).

Sub-pathway: D-glyceraldehyde 3-phosphate and beta-D-fructose 6-phosphate from D-ribose 5-phosphate and D-xylulose 5-phosphate (non-oxidative stage)
Step 2 of 3: transaldolase (EC 2.2.1.2). Genes: tal_2 (MCHUDSM44219_03929, A0A0J6VWS5), tal_1 (MCHUDSM44219_01825, A0A0J6WIB4)
  D-sedoheptulose 7-phosphate + D-glyceraldehyde 3-phosphate = D-erythrose 4-phosphate + beta-D-fructose 6-phosphate [RHEA:17053]

Sub-pathway: D-ribulose 5-phosphate from D-glucose 6-phosphate (oxidative stage)
Step 1 of 3: glucose-6-phosphate dehydrogenase (NADP(+)) (EC 1.1.1.49); glucose-6-phosphate dehydrogenase [NAD(P)(+)] (EC 1.1.1.363). Genes: zwf_3 (MCHUDSM44219_05493, A0A0J6VJC9), zwf_2 (MCHUDSM44219_01824, A0A0J6ZA11)
  D-glucose 6-phosphate + NADP(+) = 6-phospho-D-glucono-1,5-lactone + NADPH + H(+) [RHEA:15841]
Step 2 of 3: 6-phosphogluconolactonase (EC 3.1.1.31). Genes: pgl_2 (MCHUDSM44219_01822, A0A0J6WFY1)
  6-phospho-D-glucono-1,5-lactone + H2O = 6-phospho-D-gluconate + H(+) [RHEA:12556]
Step 3 of 3: phosphogluconate dehydrogenase (NADP(+)-dependent, decarboxylating) (EC 1.1.1.44). Genes: gndA (MCHUDSM44219_00050, A0A0J6WTH3)
  6-phospho-D-gluconate + NADP(+) = D-ribulose 5-phosphate + CO2 + NADPH [RHEA:10116]
